folate transformations II

Organism: Fragaria vesca subsp. Vesca
Source: Fvesca_vescaCyc enzyme list, placed on PMN pathways by enzyme name (computationally predicted pathway/genome database)

Identifier: PWY-3841
Pathway class: Folate Transformations
Evidence in the reference record: computational

Summary (from the reference record of this pathway):
General information: The formation of the formyl and methyl derivatives of tetrahydrofolate (vitamin B9) (tetrahydrofolate biosynthesis II) directly involved in or representing sidesteps of the biosynthesis of this vital cofactors [PMID 9190084] [PMID 10785666] is displayed in this pathway. Folates are involved in a wide range of key metabolic functions in plants [PMID 11960743] [PMID 12644692] mediating fluxes through C1-pathways with a high demand for methylated compounds such as secondary metabolites [PMID 11337394]. Plants prefer the polyglutamylated forms of folates (compare folate polyglutamylation, folate polyglutamylation II) since the turnover rate of those compounds is markedly increased [PMID 9190084] and meets the high demands for folates as observed in plants [PMID 11960743]. In addition the conjugated forms of folate facilitate the retention of the vitamin within the cell and its subcellular compartments [PMID 1916088]. The plant enzymes involved in this pathway, although essentially catalyzing the same steps, have been found to differ in many regards from their bacterial counterparts [PMID 9190084] [PMID 14745019] [PMID 15500462]. Special information: Folates are tripartite molecules and are made up of pterin, p-aminobenzoate (pPABA) and glutamate moieties. The one-carbon units are either attached to the N-5 of the pterin moietie, to the N-10 of the pPAPA moiety or are brigded in between those two (e.g. 5,10-methenyl or methylene-THF). The different forms of folates are jointly connected and easily convertible into each other through a tight network of reactions (folate transformations I). Most of the enzymes have been identified in plants but some of them such as the formyltetrahydrofolate deformylase, presumably involved in the mutual conversion of tetrahydrofolate and its 10-formyl derivative remain to be demonstrated. Among the many folates (6S)-5-formyl-tetrahydrofolate mono-L-glutamate is the most enigmatic compound involved in the folate biosynthesis. (6S)-5-formyl-tetrahydrofolate mono-L-glutamate is the only folate derivative that does not serve as a cofactor in the C1-metabolism, but it is the most frequent and stable form of folates found in plants [PMID 8480361]. Moreover, (6S)-5-formyl-tetrahydrofolate mono-L-glutamate is known to inhibit most of the folate dependent enzymes at physiological concentrations. The biological role of this compound is still poorly understood but it has been discussed as factor involved in the regulation of essential biosynthetic steps such as the formation of serine during photorespiration [PMID 15888445] [PMID 12207015]. The complete set of folate enzymes is only present in mitochondria. However, the recent discovery that folylpolyglutamate synthases are present in cytosol, mitochondria and plastids with each of them encoded by a different gene in Arabidopsis thaliana [PMID 11752472] points to the fact that at least parts of the pathway can be carried out independently in those compartments. Interestingly, the enzyme hydrolyzing the polyglutamylated folates (γ-glutamyl hydrolase) has been found to be an extracellular enzyme in plants [PMID 8912628]. Consequently, the transport and exact conversion of folates and their derivatives within the different cell compartments and their regulation pattern remains to be clarified before successfully attempting the endeavor to genetically engineer this pathway.

Reaction steps:
1. L-serine + a tetrahydrofolate <=> glycine + a 5,10-methylenetetrahydrofolate + H2O (EC 2.1.2.1; GLYOHMETRANS-RXN)
   enzyme: 5,10-methylenetetrahydrofolate:glycine hydroxymethyltransferase, encoded by FvH4_7g07540, FvH4_4g13290, FvH4_5g28970, FvH4_5g34000, FvH4_5g38450, FvH4_1g19090
   follows step 3, 6
2. a 5,10-methylenetetrahydrofolate + dUMP => dTMP + a 7,8-dihydrofolate (EC 2.1.1.45; THYMIDYLATESYN-RXN)
   enzyme: thymidylate synthase, encoded by FvH4_2g09370
   follows step 4
3. a 7,8-dihydrofolate + NADPH + H+ => a tetrahydrofolate + NADP+ (EC 1.5.1.3; DIHYDROFOLATEREDUCT-RXN)
   enzyme: dihydrofolate reductase, encoded by FvH4_5g35950, FvH4_1g29570, FvH4_2g09370
4. glycine + a tetrahydrofolate + NAD+ => a 5,10-methylenetetrahydrofolate + ammonium + CO2 + NADH (EC 1.4.1.27; GCVMULTI-RXN)
   enzyme: gcv system, encoded by FvH4_2g15370, FvH4_6g39570, FvH4_3g12351, FvH4_4g17201
   follows step 6
5. a 5,10-methylenetetrahydrofolate + H+ + NADH => a 5-methyltetrahydrofolate + NAD+ (EC 1.5.1.20; 1.5.1.20-RXN)
   enzyme: 5,10-methylenetetrahydrofolate reductase, encoded by FvH4_7g02331, FvH4_1g00040, FvH4_1g08980
   follows step 1
6. L-homocysteine + a 5-methyltetrahydrofolate => L-methionine + a tetrahydrofolate (EC 2.1.1.13; HOMOCYSMETB12-RXN)
   no enzyme is linked to this step in the database
7. a tetrahydrofolate + ATP + formate <=> an N10-formyltetrahydrofolate + ADP + phosphate (EC 6.3.4.3; FORMATETHFLIG-RXN)
   enzyme: formate:tetrahydropteroylpolyglutamate ligase, encoded by FvH4_3g44470
8. a 5,10-methylenetetrahydrofolate + NADP+ <=> a 5,10-methenyltetrahydrofolate + NADPH (EC 1.5.1.5; METHYLENETHFDEHYDROG-NADP-RXN)
   enzyme: methylenetetrahydrofolate dehydrogenase, encoded by FvH4_2g25270, FvH4_7g13650, FvH4_1g00020, FvH4_6g09070
   follows step 1, 4
9. a (6S)-5-formyltetrahydrofolate + ATP => a 5,10-methenyltetrahydrofolate + ADP + phosphate (EC 6.3.3.2; 5-FORMYL-THF-CYCLO-LIGASE-RXN)
   enzyme: 5-formyltetrahydrofolate cyclo-ligase, encoded by FvH4_6g44860, FvH4_6g44870, FvH4_4g35410, FvH4_5g15990
   follows step 10
10. a 5,10-methenyltetrahydrofolate + H2O => a (6S)-5-formyltetrahydrofolate + H+ (RXN-6321)
   no enzyme is linked to this step in the database
   follows step 8
11. a 5,10-methenyltetrahydrofolate + H2O <=> an N10-formyltetrahydrofolate + H+ (EC 3.5.4.9; METHENYLTHFCYCLOHYDRO-RXN)
   enzyme: methenyltetrahydrofolate cyclohydrolase, encoded by FvH4_2g25270, FvH4_7g13650, FvH4_1g00020, FvH4_6g09070
   follows step 9, 8

Genes (25): FvH4_7g07540, FvH4_4g13290, FvH4_5g28970, FvH4_5g34000, FvH4_5g38450, FvH4_1g19090, FvH4_2g09370, FvH4_5g35950, FvH4_1g29570, FvH4_2g15370, FvH4_6g39570, FvH4_3g12351, FvH4_4g17201, FvH4_7g02331, FvH4_1g00040, FvH4_1g08980, FvH4_3g44470, FvH4_2g25270, FvH4_7g13650, FvH4_1g00020, FvH4_6g09070, FvH4_6g44860, FvH4_6g44870, FvH4_4g35410, FvH4_5g15990
